A KEGG organism pathway
Organism: Natronomonas pharaonis (Prokaryotes > Archaea > Methanobacteriota > Natronomonas)
Projected from a reference pathway through KEGG orthologs, so not all of it need apply to this organism.

Reactions:
- 1,2-Diacyl-sn-glycerol => Triacylglycerol. Triacylglycerol + CoA <=> 1,2-Diacyl-sn-glycerol + Acyl-CoA (R02251, EC 2.3.1.20). Catalysed by wax synthase / diacylglycerol O-acyltransferase: NP_0266A.
- 1,2-Diacyl-3-alpha-D-glucosyl-sn-glycerol => alpha-Kojibiosyldiacylglycerol. UDP-glucose + 1,2-Diacyl-3-alpha-D-glucosyl-sn-glycerol <=> UDP + alpha-Kojibiosyldiacylglycerol (R05164, EC 2.4.1.208). Catalysed by 1,2-diacylglycerol-3-alpha-glucose alpha-1,2-glucosyltransferase: gth2 (NP_3216A).
- D-Glyceraldehyde <=> D-Glycerate. D-Glyceraldehyde + NAD+ + H2O <=> D-Glycerate + NADH + H+ (R01752, EC 1.2.1.3). Catalysed by aldehyde dehydrogenase (NAD+): aldH2 (NP_3020A).
- D-Glycerate => 2-Phospho-D-glycerate. D-Glycerate + ATP <=> 2-Phospho-D-glycerate + ADP (R08572, EC 2.7.1.165). Catalysed by glycerate 2-kinase: NP_1162A.

This pathway is Glycerolipid metabolism - Natronomonas pharaonis.
KEGG pathway nph00561
Class: Metabolism > Lipid metabolism
